MapMan bin: cell > vesicle transport
Species: Chlamydomonas reinhardtii
Database: MapMan bin assignment (MapMan 3, JGI v5.5)
Identifier: 31.4
Parent bin: cell

Genes assigned to this bin (48):
- CHLRE_06g280900v5 (uncharacterized protein)
- CHLRE_02g098950v5 (uncharacterized protein)
- CHLRE_02g099000v5 (uncharacterized protein)
- CHLRE_17g728150v5 (uncharacterized protein)
- CHLRE_02g086700v5 (uncharacterized protein)
- CHLRE_17g709350v5 (uncharacterized protein)
- CHLRE_10g423950v5 (uncharacterized protein)
- CHLRE_09g392750v5 (uncharacterized protein)
- CHLRE_16g670050v5 (uncharacterized protein)
- CHLRE_05g234665v5 (uncharacterized protein)
- CHLRE_10g421250v5 (uncharacterized protein)
- CHLRE_13g565850v5 (uncharacterized protein)
- CHLRE_04g217921v5 (uncharacterized protein)
- CHLRE_06g259600v5 (uncharacterized protein)
- CHLRE_16g692050v5 (uncharacterized protein)
- CHLRE_06g310750v5 (uncharacterized protein)
- CHLRE_06g293100v5 (uncharacterized protein)
- CHLRE_04g225850v5 (uncharacterized protein)
- CHLRE_02g101400v5 (uncharacterized protein)
- CHLRE_12g507450v5 (uncharacterized protein)
- CHLRE_07g324600v5 (uncharacterized protein)
- CHLRE_04g224750v5 (uncharacterized protein)
- CHLRE_06g278172v5 (uncharacterized protein)
- CHLRE_04g225900v5 (uncharacterized protein)
- CHLRE_06g274994v5 (uncharacterized protein)
- CHLRE_06g292000v5 (uncharacterized protein)
- CHLRE_04g224800v5 (uncharacterized protein)
- CHLRE_11g478156v5 (uncharacterized protein)
- CHLRE_06g290100v5 (uncharacterized protein)
- CHLRE_05g234667v5 (uncharacterized protein)
- CHLRE_03g209281v5 (uncharacterized protein)
- CHLRE_07g342050v5 (uncharacterized protein)
- CHLRE_03g187000v5 (uncharacterized protein)
- CHLRE_16g653700v5 (uncharacterized protein)
- CHLRE_13g592450v5 (uncharacterized protein)
- CHLRE_06g310000v5 (uncharacterized protein)
- CHLRE_01g003050v5 (uncharacterized protein)
- CHLRE_04g214750v5 (uncharacterized protein)
- CHLRE_13g577500v5 (uncharacterized protein)
- CHLRE_01g010700v5 (uncharacterized protein)
- CHLRE_12g488850v5 (uncharacterized protein)
- CHLRE_06g274950v5 (uncharacterized protein)
- CHLRE_03g199759v5 (uncharacterized protein)
- CHLRE_02g089100v5 (uncharacterized protein)
- CHLRE_13g588550v5 (uncharacterized protein)
- CHLRE_16g676650v5 (uncharacterized protein)
- CHLRE_02g118500v5 (uncharacterized protein)
- CHLRE_09g389100v5 (uncharacterized protein)
